Organism: Marchantia polymorpha
Source: MapMan bin assignment (PLAZA 5.0)

IMP inner mitochondrial membrane signal peptidase heterodimer (2):
Mapoly0002s0138, Mapoly0053s0064

MPP mitochondrial signal peptidase heterodimer (2):
Mapoly0009s0206, Mapoly0028s0022

Preprotein processing peptidase (2):
Mapoly0027s0075, Mapoly0025s0122

Mitochondrial intermediate peptidase (1):
Mapoly0001s0567

Preprotein processing peptidase (1):
Mapoly0024s0105

Peptid degrading peptidase (3):
Mapoly0138s0034, Mapoly0813s0001, Mapoly0138s0037

MapMan bin: Protein modification > targeting peptide maturation > mitochondrion
Identifier: 18.11.2
Parent bin: Protein modification > targeting peptide maturation
Child terms with annotated genes: Protein modification > targeting peptide maturation > mitochondrion > IMP inner mitochondrial membrane signal peptidase heterodimer (2); Protein modification > targeting peptide maturation > mitochondrion > MPP mitochondrial signal peptidase heterodimer (2); Protein modification > targeting peptide maturation > mitochondrion > preprotein processing peptidase (ICP55) (2); Protein modification > targeting peptide maturation > mitochondrion > mitochondrial intermediate peptidase (OCT1/MIP) (1); Protein modification > targeting peptide maturation > mitochondrion > preprotein processing peptidase (ATP23) (1); Protein modification > targeting peptide maturation > mitochondrion > targeting peptid degrading peptidase (PreP) (3)
